# Bacterial chemotaxis - Salipiger abyssi
KEGG pathway paby02030
Organism: Salipiger abyssi (Prokaryotes > Bacteria > Alphaproteobacteria > Salipiger)
The steps and any description are KEGG's general ones. This genome's genes are matched to them by orthology.
Class: Cellular Processes > Cell motility

## Interactions and regulation (reference wiring, genes placed by orthology)
- Ga0080574_TMP1074 [cheA] activates Ga0080574_TMP1073 [cheY]/Ga0080574_TMP1077 [cheY] and Ga0080574_TMP1079 [cheB] by phosphorylation.
- Ga0080574_TMP1079 [cheB] activates and inhibits Ga0080574_TMP1586 [mcp] group (Ga0080574_TMP1586 [mcp], Ga0080574_TMP1638 [mcp], Ga0080574_TMP1678 [mcp], Ga0080574_TMP2420 [mcp], Ga0080574_TMP2479 [mcp], Ga0080574_TMP3866 [mcp], Ga0080574_TMP4020 [mcp], Ga0080574_TMP4138 [mcp]) by demethylation.
- Ga0080574_TMP1586 [mcp] group activates the complex of Ga0080574_TMP1075 [cheW] + Ga0080574_TMP1074 [cheA].
- Ga0080574_TMP1073 [cheY]/Ga0080574_TMP1077 [cheY] acts indirectly on the complex of Ga0080574_TMP126 [fliN]/Ga0080574_TMP2380 [fliN] + Ga0080574_TMP122 [fliM]/Ga0080574_TMP943 [fliM] + Ga0080574_TMP128 [fliG]/Ga0080574_TMP3035 [fliG].
- The complex of Ga0080574_TMP126 [fliN]/Ga0080574_TMP2380 [fliN] + Ga0080574_TMP122 [fliM]/Ga0080574_TMP943 [fliM] + Ga0080574_TMP128 [fliG]/Ga0080574_TMP3035 [fliG] acts indirectly on the complex of Ga0080574_TMP22 [motA]/Ga0080574_TMP2315 [motA] + Ga0080574_TMP15 [motB]/Ga0080574_TMP2310 [motB].
- Ga0080574_TMP1080 [cheD] activates Ga0080574_TMP1586 [mcp] group.
- Ga0080574_TMP1076 [cheR] activates and inhibits Ga0080574_TMP1586 [mcp] group by methylation.
- Ga0080574_TMP126 [fliN]/Ga0080574_TMP2380 [fliN] inhibits Ga0080574_TMP1073 [cheY]/Ga0080574_TMP1077 [cheY] by dephosphorylation.
- D-Ribose activates Ga0080574_TMP194 [rbsB] group (Ga0080574_TMP194 [rbsB], Ga0080574_TMP318 [rbsB], Ga0080574_TMP3528 [rbsB], Ga0080574_TMP4967 [rbsB], Ga0080574_TMP810 [rbsB], Ga0080574_TMP989 [rbsB]).
- Dipeptide activates Ga0080574_TMP349 [dppA].

## Genes
- Ga0080574_TMP1586: methyl-accepting chemotaxis protein [K03406]
- Ga0080574_TMP1638: methyl-accepting chemotaxis protein [K03406]
- Ga0080574_TMP1678: methyl-accepting chemotaxis protein [K03406]
- Ga0080574_TMP2420: methyl-accepting chemotaxis protein [K03406]
- Ga0080574_TMP2479: methyl-accepting chemotaxis sensory transducer with Cache sensor [K03406]
- Ga0080574_TMP3866: methyl-accepting chemotaxis sensory transducer with Pas/Pac sensor [K03406]
- Ga0080574_TMP4020: methyl-accepting chemotaxis protein [K03406]
- Ga0080574_TMP4138: methyl-accepting chemotaxis protein [K03406]
- Ga0080574_TMP194: monosaccharide ABC transporter substrate-binding protein, CUT2 family [K10439]
- Ga0080574_TMP318: monosaccharide ABC transporter substrate-binding protein, CUT2 family [K10439]
- Ga0080574_TMP3528: ribose transport system substrate-binding protein [K10439]
- Ga0080574_TMP4967: monosaccharide ABC transporter substrate-binding protein, CUT2 family [K10439]
- Ga0080574_TMP810: monosaccharide ABC transporter substrate-binding protein [K10439]
- Ga0080574_TMP989: monosaccharide ABC transporter substrate-binding protein, CUT2 family [K10439]
- Ga0080574_TMP349: dipeptide transport system substrate-binding protein [K12368]
- Ga0080574_TMP1074: two-component system, chemotaxis family, sensor kinase CheA [K03407; EC 2.7.13.3]
- Ga0080574_TMP1075: purine-binding chemotaxis protein CheW [K03408]
- Ga0080574_TMP1073: response regulator receiver protein [K03413]
- Ga0080574_TMP1077: response regulator receiver protein [K03413]
- Ga0080574_TMP1079: two-component system, chemotaxis family, response regulator CheB [K03412; EC 3.1.1.61, 3.5.1.44]
- Ga0080574_TMP1080: chemotaxis protein CheD [K03411; EC 3.5.1.44]
- Ga0080574_TMP1076: chemotaxis protein methyltransferase CheR [K00575; EC 2.1.1.80]
- Ga0080574_TMP128: putative DUF1217 protein [K02410]
- Ga0080574_TMP3035: flagellar motor switch protein FliG [K02410]
- Ga0080574_TMP122: flagellar FliL protein [K02416]
- Ga0080574_TMP943: Type III flagellar switch regulator (C-ring) FliN C-term [K02416]
- Ga0080574_TMP126: flagellar biosynthetic protein FliP [K02417]
- Ga0080574_TMP2380: flagellar motor switch protein FliN/FliY [K02417]
- Ga0080574_TMP22: chemotaxis protein MotA [K02556]
- Ga0080574_TMP2315: chemotaxis protein MotA [K02556]
- Ga0080574_TMP15: chemotaxis protein MotB [K02557]
- Ga0080574_TMP2310: chemotaxis protein MotB [K02557]
